One subsystem of Mycolicibacterium sp. 46.1-1 (Dengtongchu/Genome-metabolic-model), a genome-scale metabolic model of Mycolicibacterium sp.: 10 reactions and 8 genes.
The model file names no subsystems; reactions are grouped by the subsystem or pathway that their identifiers have in BiGG, VMH, KEGG or MetaCyc, so a group may be only a fragment of its pathway.

1. Acetyl CoA C acyltransferase  decanoyl CoA, EC 2.3.1.16
   Acetyl-CoA + Decanoyl CoA <-> 3-Oxododecanoyl-CoA + CoA  (cytosol)

2. Acetyl CoA C acyltransferase  dodecanoyl CoA
   Acetyl-CoA + Dodecanoyl CoA n C120CoA <-> 3-Oxotetradecanoyl-CoA + CoA  (cytosol)

3. Acyl CoA dehydrogenase  2 methylbutnoyl CoA, EC 1.3.99.2
   2 2-Methylbutanoyl-CoA + O2 -> 2 Trans-2-Methylbut-2-enoyl-CoA + 2 H2O  (cytosol)
   Genes: NODE_10_length_189816_cov_58_594095_33 or NODE_11_length_171757_cov_43_788754_28 or NODE_17_length_120780_cov_63_441577_83

4. Acyl CoA dehydrogenase  decanoyl CoA, EC 1.3.99.3
   Decanoyl CoA + NAD+ <-> Trans-Dec-2-enoyl-CoA + H+ + NADH  (cytosol)
   Genes: NODE_3_length_455574_cov_64_963465_336

5. Acyl CoA dehydrogenase  dodecanoyl CoA
   Dodecanoyl CoA n C120CoA + NAD+ <-> H+ + NADH + Trans Dodec 2 enoyl CoA  (cytosol)
   Genes: NODE_3_length_455574_cov_64_963465_336

6. 3 hydroxyacyl CoA dehydratase  3 hydroxydodecanoyl CoA, EC 4.2.1.17, 4.2.1.74
   (S)-3-Hydroxydodecanoyl-CoA <-> H2O + Trans Dodec 2 enoyl CoA  (cytosol)
   Genes: NODE_22_length_89610_cov_48_422786_11

7. Acyl-CoA dehydrogenase (hexadecanoyl-CoA)
   NAD+ + Palmitoyl-CoA (n-C16:0CoA) <-> H+ + Trans-Hexadec-2-enoyl-CoA + NADH  (cytosol)
   Genes: NODE_3_length_455574_cov_64_963465_336

8. Enoyl CoA hydratase  bacterial, EC 4.2.1.17
   2-Methylprop-2-enoyl-CoA + H2O + H+ <-> S 3 Hydroxyisobutyryl CoA C25H38N7O18P3S  (cytosol)
   Genes: NODE_22_length_89610_cov_48_422786_11

9. 3 hydroxyacyl CoA dehydrogenase
   3-Hydroxy-2-methylpropanoate + NAD+ -> H+ + S Methylmalonate semialdehyde + NADH  (cytosol)

10. B-ketoacyl synthetase (n-C14:0), EC 2.3.1.41
   Acetyl-CoA + 17 H+ + 6 Malonyl CoA + 12 NADPH -> 6 CO2 + 7 CoA + 5 H2O + 12 NADP+ + Tetradecanoate (n-C14:0)  (cytosol)
   Genes: (NODE_11_length_171757_cov_43_788754_58 and NODE_2_length_509190_cov_56_511901_46) or (NODE_11_length_171757_cov_43_788754_58 and NODE_6_length_326957_cov_53_616482_93)

Subsystem: Lipids